Glycerophospholipid metabolism in Ellagibacter isourolithinifaciens
Subsystem of 2137581.3 (emmamglass/ProbioticsAndWomensHealth), a genome-scale metabolic model of Ellagibacter isourolithinifaciens. It holds 13 reactions and 12 genes.
The model file names no subsystems; reactions are grouped by the subsystem or pathway that their identifiers have in BiGG, VMH, KEGG or MetaCyc, so a group may be only a fragment of its pathway.
Identifiers like lbl:LBL_1850 are KEGG genes, often of other species, which seem to stand in for this genome's matching genes.

reaction | equation | compartment | EC | gene rule | PMID
Phsophatidyl-L-serine carboxy-lyase | ps_BS + H+ <-> CO2 + Phosphatidylethanolamine | cytosol | 4.1.1.65 | lbl:LBL_1850 or lwl:FHG68_12300 or lbi:LEPBI_I2554 or lst:LSS_02669 | -
S-Adenosyl-L-methionine:phosphatidylethanolamine N-methyltransferase | S-Adenosyl-L-methionine + Phosphatidylethanolamine <-> Phosphatidyl-N-methylethanolamine + S-Adenosyl-homocysteine + H+ | cytosol | 2.1.1.17 | sgy:Sgly_0829 | -
S-Adenosyl-L-Methionine:Phosphatidyl-N-Dimethylethanolamine N-Methyltransferase | Phosphatidyl-N-dimethylethanolamine + S-Adenosyl-L-methionine <-> Lecithin + S-Adenosyl-homocysteine + H+ | cytosol | 2.1.1.71 | sgy:Sgly_0829 | -
Phosphatidyl-N-Methylethanolamine N-Methyltransferase | S-Adenosyl-L-methionine + Phosphatidyl-N-methylethanolamine <-> S-Adenosyl-homocysteine + H+ + Phosphatidyl-N-dimethylethanolamine | cytosol | 2.1.1.71 | sgy:Sgly_0829 | -
Phosphatidylcholine phosphatidohydrolase | H2O + Lecithin <-> Choline + H+ + 1,2-diacyl-sn-glycerol 3-phosphate | cytosol | 3.1.4.4 | brc:BCCGELA001_19185 or mpur:MARPU_06910 | -
CTP:phosphatidate cytidyltransferase | CTP + 1,2-diacyl-sn-glycerol 3-phosphate <-> PPi + CDP-diacylglycerol | cytosol | 2.7.7.41 | ele:Elen_2470 | -
Cdp-Diacylglycerol:Phosphatidylglycerol 3-Phosphatidyltransferase | Phosphatidylglycerol + CDP-diacylglycerol <-> Cardiolipin + CMP + H+ | cytosol | 2.7.8.- | gpa:GPA_04240 | -
cardiolipin synthase | 2 Phosphatidylglycerol <-> Glycerol + Cardiolipin | cytosol | 2.7.8.- | caba:SBC2_45820 | -
Phosphatidylethanolamine phosphatidohydrolase | H2O + Phosphatidylethanolamine <-> H+ + Aminoethanol + 1,2-diacyl-sn-glycerol 3-phosphate | cytosol | 3.1.4.4 | brc:BCCGELA001_19185 or mpur:MARPU_06910 | -
1.1.1.8-RXN | NAD + Glycerol-3-phosphate <-> NADH + H+ + Glycerone-phosphate | cytosol | 1.1.1.8, 1.1.1.94 | eyy:EGYY_17580 | -
Glycerol-3-Phosphate Dehydrogenase (Nad(P)+)-(Nadp) | NADP + Glycerol-3-phosphate <-> NADPH + H+ + Glycerone-phosphate | cytosol | 1.1.1.94 | eyy:EGYY_17580 | -
RXN-6841 | FAD + Glycerol-3-phosphate <-> Glycerone-phosphate + FADH2 | cytosol | 1.1.5.3, 1.1.99.5 | pcat:Pcatena_08940 | -
CTP:sn-glycerol-3-phosphate cytidylyltransferase | CTP + Glycerol-3-phosphate <-> PPi + CDPglycerol | cytosol | 2.7.7.39 | - | -